EMBL GEMs Nonlabens spongiae JCM 13191, a genome-scale metabolic model of Nonlabens spongiae JCM 13191: subsystems with one or two reactions
The model file names no subsystems; reactions are grouped by the subsystem or pathway that their identifiers have in BiGG, VMH, KEGG or MetaCyc, so a group may be only a fragment of its pathway.

Ubiquinone and other terpenoid-quinone biosynthesis
1. 2 succinyl 6 hydroxy 2 4 cyclohexadiene 1 carboxylate synthase, EC 2.2.1.9, 2.5.1.64, 4.1.1.71
   2-Oxoglutarate + H+ + Isochorismate => 2-Succinyl-6-hydroxy-2,4-cyclohexadiene-1-carboxylate + CO2 + Pyruvate  (cytosol)
   Genes: WP_085766245.1

Benzoate degradation
1. 3-oxoadipyl-CoA thiolase, EC 2.3.1.174
   CoA + 3-Oxoadipyl-CoA => Acetyl-CoA + Succinyl-CoA  (cytosol)
   Genes: WP_085765967.1

Urea cycle and metabolism of amino groups
1. 4-Aminobutyraldehyde:NAD+ oxidoreductase, EC 1.2.1.3
   4-Aminobutanal + H2O + NADP+ => 4-Aminobutanoate + 2 H+ + NADPH  (cytosol)
   Genes: WP_085766499.1

Aminosugars metabolism
1. Phosphoacetylglucosamine mutase, EC 5.4.2.3
   N-Acetyl-D-glucosamine 6-phosphate <=> N-Acetyl-D-glucosamine 1-phosphate  (cytosol)

Nucleotides
1. Adenylate kinase (d form)
   DAMP + DATP <=> 2 DADP  (cytosol)
   Genes: WP_085768207.1
2. Sulfate adenylyltransferase, EC 2.7.7.4
   ATP + H+ + Sulfate => Adenosine 5'-phosphosulfate + Diphosphate  (cytosol)
   Genes: WP_085768084.1 and WP_085768085.1

IMP Biosynthesis
1. Phosphoribosylaminoimidazole carboxylase, EC 4.1.1.21
   5-amino-1-(5-phospho-D-ribosyl)imidazole + CO2 <=> 5-amino-1-(5-phospho-D-ribosyl)imidazole-4-carboxylate + H+  (cytosol)
   Genes: WP_085766934.1 and WP_085768156.1

TCA cycle
1. Pyruvate dehydrogenase (dihydrolipoamide dehydrogenase) reversible, EC 1.8.1.4
   NAD+ + Dihydrolipoamide => H+ + NADH + Lipoamide  (cytosol)
   Genes: WP_085765446.1 or WP_085766101.1
2. Oxoglutarate dehydrogenase (lipoamide), EC 1.2.4.2
   2-Oxoglutarate + H+ + Lipoamide <=> CO2 + S Succinyldihydrolipoamide  (cytosol)

Amino Acid Metabolism
1. L-alanine dehydrogenase, EC 1.4.1.1
   L-Alanine + H2O + NAD+ => H+ + NADH + Ammonium + Pyruvate  (cytosol)
   Genes: WP_085765854.1
2. Phenylacetate-CoA ligase (indoleacetate)
   ATP + CoA + Indole 3 acetate => AMP + Diphosphate + S-2-(indol-3-yl)acetyl-CoA  (cytosol)

Glycerolipid metabolism
1. Alcohol dehydrogenase  glycerol  NADP, EC 1.1.1.72
   D-Glyceraldehyde + H+ + NADPH => Glycerol + NADP+  (cytosol)
   Genes: WP_085767073.1
2. D-Glyceraldehyde dehydrogenase, EC 1.2.1.3
   D-Glyceraldehyde + H2O + NAD+ => (R)-Glycerate + 2 H+ + NADH  (cytosol)
   Genes: WP_085765903.1 or WP_085766499.1

Redox Metabolism
1. Peroxidase (multiple substrates), EC 1.11.1.7
   Hydrogen peroxide + Methanol => Formaldehyde + 2 H2O  (cytosol)
   Genes: WP_085768151.1
2. Aldehyde dehydrogenase  formaldehyde  NAD, EC 1.2.1.46
   Formaldehyde + H2O + NAD+ => Formate + 2 H+ + NADH  (cytosol)
   Genes: WP_085766239.1

Tryptophan metabolism
1. Aldehyde dehydrogenase (indole-3-acetaldehyde, NAD), EC 1.2.1.3
   H2O + NAD+ + Indole 3 acetaldehyde => 2 H+ + NADH + Indole 3 acetate  (cytosol)
   Genes: WP_085765903.1

Sulfur metabolism
1. FMNH2 dependent monooxygenase
   Reduced FMN + O2 + Taurine => Aminoacetaldehyde + FMN + H+ + H2O + Sulfite  (cytosol)
2. Aminoacetaldehyde oxidation
   Aminoacetaldehyde + H2O + NAD+ => Glycine + 2 H+ + NADH  (cytosol)
   Genes: WP_085766499.1

Starch metabolism
1. Amylose hydrolysis by alpha-1,4-amylase
   199 H2O + Amylose (n=300 repeat units, alpha-1,4-glc) => 100 D-Glucose + 100 Maltose  (extracellular space)
   Genes: WP_085767564.1

Phenylalanine, tyrosine and tryptophan biosynthesis
1. Anthranilate synthase 2, EC 4.1.3.27
   Chorismate + Ammonium => Anthranilate + H+ + H2O + Pyruvate  (cytosol)
   Genes: WP_085766861.1 and WP_085768201.1

Membrane bioenergetics
1. Menauinol oxidase  72 protons
   4 H+ [cytosol] + 0.5 O2 [cytosol] + Menaquinol 7 [cytosol] => H2O [cytosol] + 4 H+ [extracellular space] + Menaquinone 7 [cytosol]
2. NADH dehydrogenase  Menaquinone 7  no proton
   H+ + NADH + Menaquinone 7 => NAD+ + Menaquinol 7  (cytosol)
   Genes: WP_085766102.1

Other Amino Acid Metabolism
1. D amino acid oxidase, EC 1.4.3.3
   D-Alanine + H2O + O2 => Hydrogen peroxide + Ammonium + Pyruvate  (cytosol)
   Genes: WP_085767820.1

Phenylacetyl-CoA pathway
1. 1,2-Dihydroxy-1,2-dihydrophenylacetyl-CoA Hydratase/Isomerase/Ketothiolase complex
   CoA + 2 H2O + 1,2-Dihydroxy-1,2-dihydrophenylacetyl-CoA => (3S)-3-Hydroxyadipyl-CoA + Acetyl-CoA + H+ + H2  (cytosol)
   Genes: WP_085765967.1 and WP_085765971.1 and WP_085766121.1

Polyprenyl Metabolism
1. Decaprenyl synthase, EC 2.5.1.91
   Farnesyl diphosphate + 7 Isopentenyl diphosphate => 7 Diphosphate + All trans Decaprenyl diphosphate  (cytosol)
   Genes: WP_085766966.1
2. Undecaprenyl-diphosphate synthase
   Isopentenyl diphosphate + All trans Decaprenyl diphosphate => Diphosphate + Undecaprenyl diphosphate  (cytosol)
   Genes: WP_085766966.1

Cellulose Metabolism
1. Endoglucanase (beta-1,4 glc) (extracellular)
   124 H2O + Celluose (n=500 repeating units, beta-1,4 glc) => 125 Cellulose (n=4 repeating units)  (extracellular space)
   Genes: WP_085766887.1

Energy Metabolism
1. Quinon:iron(III) oxidoreductase
   2 Fe3+ [extracellular space] + Ubiquinol [cytosol] => 2 Fe2+ [extracellular space] + 2 H+ [extracellular space] + Ubiquinone [cytosol]

Glycine, serine and threonine metabolism
1. Glycine-cleavage complex, EC 1.4.4.2
   Glycine + H+ + Lipoylprotein => CO2 + S Aminomethyldihydrolipoylprotein  (cytosol)

One carbon pool by folate
1. Glycine cleavage complex, EC 2.1.2.10
   5,6,7,8-Tetrahydrofolate + S Aminomethyldihydrolipoylprotein => 5,10-Methylenetetrahydrofolate + Ammonium + Dihydrolipolprotein  (cytosol)
   Genes: WP_085765875.1 or (WP_085765875.1 and WP_085767416.1)

Galactose metabolism
1. Beta-glucuronidase (tryptophanyl)
   H2O + Tryptophanyl-beta-D-glucuronide => D-Glucuronate + H+ + L-Tryptophan  (cytosol)
2. Glucuronosyltransferase (tryptophanyl)
   L-Tryptophan + UDP-D-glucuronate <=> UDP + Tryptophanyl-beta-D-glucuronide  (cytosol)

Putative Transporters
1. 4-aminobutyrate/glutamate antiport
   4-Aminobutanoate [cytosol] + L-Glutamate [extracellular space] <=> L-Glutamate [cytosol] + 4-Aminobutanoate [extracellular space]

Glyoxylate Metabolism
1. Glycerate kinase, EC 2.7.1.31
   ATP + (R)-Glycerate => 3-Phospho-D-glycerate + ADP + H+  (cytosol)

Glycogen Metabolism
1. Glycogen hydrolysis by samylases
   1124 H2O + Glycogen (n=1500 repeat units) (glc alpha 1,4/6 glc) => 750 D-Glucose + 375 Maltose  (extracellular space)
   Genes: WP_085767564.1

Calvin cycle/Pentose phosphate pathway
1. Glyoxalase I; Ni-dependent, EC 4.4.1.5
   (R)-S-Lactoylglutathione <=> Reduced glutathione + Methylglyoxal  (cytosol)

Butanoate metabolism
1. HCO3 equilibration reaction, EC 4.2.1.1
   CO2 + H2O <=> H+ + Bicarbonate  (cytosol)
   Genes: none (spontaneous)

Terpenoid backbone biosynthesis
1. Hydroxymethylglutaryl-CoA lyase, EC 4.1.3.4
   Hydroxymethylglutaryl CoA => Acetoacetate + Acetyl-CoA  (cytosol)
   Genes: WP_085766489.1

Citrate cycle (TCA cycle)
1. Isocitrate dehydrogenase (NAD), EC 1.1.1.41
   Isocitrate + NAD+ <=> 2-Oxoglutarate + CO2 + NADH  (cytosol)
   Genes: WP_085766141.1

Fatty acid synthesis
1. B-ketoacyl synthetase (n-C18:1)
   Acetyl-CoA + 22 H+ + 8 Malonyl-CoA + 15 NADPH => 8 CO2 + 9 CoA + 7 H2O + 15 NADP+ + Octadecenoate (n-C18:1)  (cytosol)
   Genes: WP_085766205.1 and WP_085767642.1
2. B-ketoacyl synthetase (n-C16:1)
   Acetyl-CoA + 19 H+ + 7 Malonyl-CoA + 13 NADPH => 7 CO2 + 8 CoA + 6 H2O + Hexadecenoate (n-C16:1) + 13 NADP+  (cytosol)
   Genes: WP_085766205.1 and WP_085767642.1

Fatty acid elongation
1. B-ketoacyl synthetase (palmitate, n-C16:0), EC 2.3.1.85
   Acetyl-CoA + 20 H+ + 7 Malonyl-CoA + 14 NADPH => 7 CO2 + 8 CoA + 6 H2O + Hexadecanoate (n-C16:0) + 14 NADP+  (cytosol)
   Genes: WP_085766205.1 and WP_085767642.1

Laminarine Metabolism
1. Laminarinase (extracellular)
   14 H2O + Laminarin (n=30 repeat units, beta -1,3 glc) => 15 Laminaribiose  (extracellular space)
   Genes: WP_085767976.1

Starch and sucrose metabolism
1. Alpha glucosidase, EC 3.2.1.20
   H2O + Maltose => 2 D-Glucose  (cytosol)
   Genes: WP_085765599.1 or WP_085767562.1
2. Maltose phosphorylase, EC 2.4.1.8
   Maltose + Phosphate => D-Glucose + Beta D Glucose 1 phosphate  (cytosol)
   Genes: WP_085767565.1

Fructose and mannose metabolism
1. Mannose 1 phosphate guanylyltransferase, EC 2.7.7.13
   GTP + H+ + D-Mannose 1-phosphate => GDP-D-mannose + Diphosphate  (cytosol)
   Genes: WP_085765320.1
2. D sorbitol dehydrogenase  D fructose producing, EC 1.1.1.15
   NAD+ + D-Sorbitol => D-Fructose + H+ + NADH  (cytosol)
   Genes: WP_085766566.1

1 2 Propanediol Catabolism
1. Methylmalonate-semialdehyde dehydrogenase (propanol), EC 1.2.1.87
   CoA + NAD+ + Propanal <=> H+ + NADH + Propanoyl-CoA  (cytosol)

Other
1. Ammomnium proton dissociation
   H+ + Ammonia <=> Ammonium  (cytosol)
   Genes: none (spontaneous)

Biomass and maintenance functions
1. Nucleoside-triphosphatase (ATP), EC 3.6.4.9
   ATP + H2O => ADP + H+ + Phosphate  (cytosol)
   Genes: WP_085766220.1 or WP_085767526.1 or WP_085768076.1
2. ATP maintenance requirement, EC 3.6.1.15, 3.6.1.3, 3.6.1.5
   ATP + H2O => ADP + H+ + Phosphate  (cytosol)
   Genes: none (spontaneous)

Nitrite metabolism
1. NTRARz
   Nitrate + Reduced thioredoxin => H2O + Nitrite + Oxidized thioredoxin  (cytosol)
   Genes: WP_085766466.1

Gluconeogenesis
1. Pyruvate dehydrogenase (lipoamide), EC 1.2.4.1
   H+ + Pyruvate + Lipoamide => CO2 + S-Acetyldihydrolipoamide  (cytosol)
   Genes: WP_085765446.1 or WP_085766615.1
2. Pyruvate dehydrogenase (dihydrolipoamide) reversible, EC 2.3.1.12
   CoA + S-Acetyldihydrolipoamide <=> Acetyl-CoA + Dihydrolipoamide  (cytosol)

Carbohydrates and related molecules
1. B phosphoglucomutase, EC 5.4.2.6
   Beta D glucose 6 phosphate <=> Beta D Glucose 1 phosphate  (cytosol)
   Genes: WP_085767566.1

Phenylalanine metabolism
1. Phenylacetyl-CoA oxygenase/reductase
   H2 + O2 + Phenylacetyl-CoA => 1,2-Dihydroxy-1,2-dihydrophenylacetyl-CoA  (cytosol)

Respiration
1. Polyphosphate kinase
   ATP + Diphosphate => ADP + Inorganic triphosphate  (cytosol)
   Genes: WP_085765865.1 or WP_085766711.1
2. Polyphosphate kinase
   ATP + Phosphate => ADP + Diphosphate  (cytosol)
   Genes: WP_085765865.1 or WP_085766711.1

Vitamin B6 metabolism
1. Pyridoxine oxidase, EC 1.4.3.5
   O2 + Pyridoxine => Hydrogen peroxide + Pyridoxal  (cytosol)
   Genes: WP_085765864.1

Pyridoxine Metabolism
1. Pyridoxal oxidase, EC 1.4.3.5
   2 Hydrogen peroxide + Pyridoxamine => 2 H2O + Ammonium + 0.5 O2 + Pyridoxal  (cytosol)
   Genes: WP_085765864.1

Secondary transporters
1. D sorbitol transport in via proton symport
   H+ [extracellular space] + D-Sorbitol [extracellular space] => H+ [cytosol] + D-Sorbitol [cytosol]
   Genes: WP_085765402.1

Alanine, aspartate and glutamate metabolism
1. Serine-pyruvate aminotransferase, EC 2.6.1.51
   Pyruvate + L-Serine <=> L-Alanine + Hydroxypyruvate  (cytosol)

SUC transport
1. Sucrose transport in via ABC transport
   ATP [cytosol] + H2O [cytosol] + Sucrose [extracellular space] => ADP [cytosol] + H+ [cytosol] + Phosphate [cytosol] + Sucrose [cytosol]

Lipopolysaccharide biosynthesis
1. DTDP-4-dehydrorhamnose reductase, EC 1.1.1.133
   DTDP-L-rhamnose + NADP+ <=> DTDP-4-dehydro-6-deoxy-L-mannose + H+ + NADPH  (cytosol)
   Genes: WP_085767324.1

Cofactor and Prosthetic Group Metabolism
1. Hydrogen peroxide reductase (thioredoxin), EC 1.11.1.16
   Hydrogen peroxide + Reduced thioredoxin => 2 H2O + Oxidized thioredoxin  (cytosol)
   Genes: (WP_085767077.1 and WP_085767856.1) or (WP_085767140.1 and WP_085767856.1)

UREA CYCLE
1. Urease, EC 3.5.1.5
   2 H+ + H2O + Urea => CO2 + 2 Ammonium  (cytosol)